One subsystem of EMBL GEMs Micromonospora carbonacea DSM 43168, a genome-scale metabolic model of Micromonospora carbonacea DSM 43168: 38 reactions and 26 genes.
The model file names no subsystems; reactions are grouped by the subsystem or pathway that their identifiers have in BiGG, VMH, KEGG or MetaCyc, so a group may be only a fragment of its pathway.

1. Calcium / sodium antiporter (1:1)
   Calcium [cytosol] + Sodium [periplasm] <-> Sodium [cytosol] + Calcium [periplasm]
   Genes: WP_074476308.1

2. Cuprous Oxidase (Cu+1), EC 1.16.3
   4 Cu+ + 4 H+ + O2 -> 4 Cu2+ + 2 H2O  (periplasm)
   Genes: WP_074475882.1 or WP_074476987.1

3. FMNH2-dependent monooxygenase, EC 1.14.14.5
   Reduced FMN + Isethionic acid + O2 -> FMN + Glycolaldehyde + H+ + H2O + Sulfite  (cytosol)
   Genes: WP_074472655.1

4. FMNH2-dependent monooxygenase (methanesulfonate), EC 1.14.14.5
   Reduced FMN + Methanesulfonate + O2 -> Formaldehyde + FMN + H+ + H2O + Sulfite  (cytosol)
   Genes: WP_074472655.1

5. FMNH2-dependent monooxygenase (ethanesulfonate)
   Ethanesulfonate + Reduced FMN + O2 -> Acetaldehyde + FMN + H+ + H2O + Sulfite  (cytosol)
   Genes: WP_074472655.1

6. FMNH2-dependent monooxygenase (butanesulfonate), EC 1.14.14.5
   Butanesulfonate + Reduced FMN + O2 -> Butanal + FMN + H+ + H2O + Sulfite  (cytosol)
   Genes: WP_074472655.1

7. FMNH2-dependent monooxygenase (sulfoacetate)
   Reduced FMN + O2 + Sulfoacetate -> FMN + Glyoxylate + H+ + H2O + Sulfite  (cytosol)
   Genes: WP_074472655.1

8. Iron (II) transport via ABC system (periplasm)
   ATP [cytosol] + H2O [cytosol] + Fe2+ [periplasm] -> ADP [cytosol] + Fe2+ [cytosol] + H+ [cytosol] + Phosphate [cytosol]
   Genes: WP_074474556.1 or WP_074478987.1

9. Fe-enterobactin transport via ABC system (periplasm), EC 3.6.3.34
   ATP [cytosol] + H2O [cytosol] + Fe-enterobactin [periplasm] -> ADP [cytosol] + Fe-enterobactin [cytosol] + H+ [cytosol] + Phosphate [cytosol]

10. Enterochelin Esterase (Fe containing)
   Fe-enterobactin + 3 H2O -> 3 2,3-dihydroxybenzoylserine + Fe3+ + 3 H+  (cytosol)
   Genes: WP_074473532.1

11. Fe-enterobactin reduction (Fe(III)-unloading)
   FADH2 + 2 Fe-enterobactin -> 2 Enterochelin + FAD + 2 Fe2+ + 2 H+  (cytosol)

12. Enterochelin Esterase, EC 3.1.1
   Enterochelin + 3 H2O -> 3 2,3-dihydroxybenzoylserine + 3 H+  (cytosol)
   Genes: WP_074473532.1

13. Glycosyl transferase
   Enterochelin + UDPglucose -> H+ + UDP + Enterobactin monoglycosylated  (cytosol)
   Genes: WP_074476998.1

14. Glycosyl transferase
   UDPglucose + Enterobactin monoglycosylated -> H+ + UDP + Salmochelin-S4  (cytosol)
   Genes: WP_074476998.1

15. Enterochelin transport (secretion periplasm)
   Enterochelin [periplasm] + H+ [periplasm] -> H+ [cytosol] + Enterochelin [extracellular space]

16. Ferroxidase, EC 1.16.3.1
   4 Fe2+ + 4 H+ + O2 -> 4 Fe3+ + 2 H2O  (periplasm)
   Genes: WP_074475882.1 or WP_074476987.1

17. Magnesium (Mg+2) ABC transporter (ubtake, periplasm), EC 3.6.3.2
   ATP [cytosol] + H2O [cytosol] + Magnesium [periplasm] -> ADP [cytosol] + H+ [cytosol] + Magnesium [cytosol] + Phosphate [cytosol]
   Genes: WP_074477136.1 or WP_074478572.1 or WP_083302856.1

18. Sodium proton antiporter (H:NA is 2) (periplasm)
   Sodium [cytosol] + 2 H+ [periplasm] -> 2 H+ [cytosol] + Sodium [periplasm]
   Genes: WP_074479090.1

19. Sodium transport out via proton antiport (cytoplasm to periplasm)
   Sodium [cytosol] + H+ [periplasm] -> H+ [cytosol] + Sodium [periplasm]
   Genes: WP_074476231.1 or WP_074476246.1

20. Ammonia reversible transport (periplasm)
   Ammonium [periplasm] <-> Ammonium [cytosol]
   Genes: none (spontaneous)

21. Nitrite transport in via proton symport, reversible (periplasm)
   H+ [periplasm] + Nitrite [periplasm] <-> H+ [cytosol] + Nitrite [cytosol]

22. O2 transport via diffusion (periplasm)
   O2 [periplasm] <-> O2 [cytosol]
   Genes: none (spontaneous)

23. Phosphate reversible transport via symport (periplasm)
   H+ [periplasm] + Phosphate [periplasm] <-> H+ [cytosol] + Phosphate [cytosol]
   Genes: WP_074472375.1

24. Salmochelin S4 transport secretion periplasm
   H+ [periplasm] + Salmochelin-S4 [periplasm] -> H+ [cytosol] + Salmochelin-S4 [extracellular space]

25. Sulfate transport in via proton symport (periplasm to cytoplasm)
   H+ [periplasm] + Sulfate [periplasm] -> H+ [cytosol] + Sulfate [cytosol]
   Genes: WP_074473752.1

26. Cadmium (Cd+2) transport out via proton antiport (periplasm)
   Cadmium [cytosol] + H+ [periplasm] -> H+ [cytosol] + Cadmium [periplasm]
   Genes: WP_074474942.1

27. Cadmium (+2) transport in via permease (no H+)
   Cadmium [periplasm] -> Cadmium [cytosol]

28. Cobalt (Co+2) ABC transporter (periplasm)
   ATP [cytosol] + Co2+ [cytosol] + H2O [cytosol] -> ADP [cytosol] + H+ [cytosol] + Phosphate [cytosol] + Co2+ [periplasm]
   Genes: WP_074479161.1

29. Cobalt transport in via permease (no H+)
   Co2+ [periplasm] -> Co2+ [cytosol]

30. Cobalt (Co+2) transport out via proton antiport (periplasm)
   Co2+ [cytosol] + H+ [periplasm] -> H+ [cytosol] + Co2+ [periplasm]
   Genes: WP_074474942.1

31. Potassium transport in via proton symport (periplasm)
   H+ [periplasm] + Potassium [periplasm] -> H+ [cytosol] + Potassium [cytosol]
   Genes: WP_074473985.1 or WP_074477033.1

32. Potassium transport out via proton antiport (periplasm)
   Potassium [cytosol] + H+ [periplasm] -> H+ [cytosol] + Potassium [periplasm]
   Genes: WP_074476246.1

33. Manganese (Mn+2) transport out via proton antiport (periplasm)
   Mn2+ [cytosol] + H+ [periplasm] -> H+ [cytosol] + Mn2+ [periplasm]
   Genes: WP_074474942.1

34. Manganese Mn2 transport via ABC system periplasm, EC 3.6.3.35
   ATP [cytosol] + H2O [cytosol] + Mn2+ [periplasm] -> ADP [cytosol] + H+ [cytosol] + Mn2+ [cytosol] + Phosphate [cytosol]
   Genes: WP_074474600.1 and WP_074474601.1 and WP_074474602.1

35. Nickle (Ni+2) transport out via proton antiport (periplasm)
   Nickel [cytosol] + H+ [periplasm] -> H+ [cytosol] + Nickel [periplasm]
   Genes: WP_074474942.1

36. Nickel transport via ABC system (uptake, periplasm), EC 3.6.3.24
   ATP [cytosol] + H2O [cytosol] + Nickel [periplasm] -> ADP [cytosol] + H+ [cytosol] + Nickel [cytosol] + Phosphate [cytosol]
   Genes: WP_083302856.1 or (WP_074473681.1 and WP_074473684.1 and WP_074473685.1)

37. Zinc (Zn+2) transport out via proton antiport (periplasm)
   Zinc [cytosol] + H+ [periplasm] -> H+ [cytosol] + Zinc [periplasm]
   Genes: WP_074474942.1

38. Zinc (Zn+2) transport via ABC system (periplasm), EC 3.6.3.5
   ATP [cytosol] + H2O [cytosol] + Zinc [periplasm] -> ADP [cytosol] + H+ [cytosol] + Phosphate [cytosol] + Zinc [cytosol]
   Genes: WP_074474600.1 and WP_074474601.1 and WP_074474602.1

Subsystem: Inorganic Ion Transport and Metabolism